Organism: Astyanax mexicanus. Proteins placed by automatic annotation (unreviewed entries).

Member: tRNA 4-demethylwyosine synthase (AdoMet-dependent) (EC 4.1.3.44). Genes: ENSAMXG00000004157.2 (W5K9M1)
  N(1)-methylguanosine(37) in tRNA(Phe) + pyruvate + S-adenosyl-L-methionine = 4-demethylwyosine(37) in tRNA(Phe) + 5'-deoxyadenosine + L-methionine + CO2 + H2O [RHEA:36347]
Member: tRNA(Phe) 7-[(3-amino-3-carboxypropyl)-4-demethylwyosine(37)-N(4)]-methyltransferase (EC 2.1.1.282). Genes: ENSAMXG00000039965.1 (A0A3B1JV60)
  4-demethyl-7-[(3S)-3-amino-3-carboxypropyl]wyosine(37) in tRNA(Phe) + S-adenosyl-L-methionine = 7-[(3S)-3-amino-3-carboxypropyl]wyosine(37) in tRNA(Phe) + S-adenosyl-L-homocysteine + H(+) [RHEA:36635]
Member: tRNA(Phe) [7-(3-amino-3-carboxypropyl)wyosine(37)-O]-methyltransferase (EC 2.1.1.290); tRNA(Phe) {7-[3-amino-3-(methoxycarbonyl)propyl]wyosine(37)-N}-methoxycarbonyltransferase (EC 2.3.1.231). Genes: ENSAMXG00000014916.2 (W5L6E3)
  7-[(3S)-3-amino-3-carboxypropyl]wyosine(37) in tRNA(Phe) + S-adenosyl-L-methionine = 7-[(3S)-(3-amino-3-methoxycarbonyl)propyl]wyosine(37) in tRNA(Phe) + S-adenosyl-L-homocysteine [RHEA:36903]
  7-[(3S)-(3-amino-3-methoxycarbonyl)propyl]wyosine(37) in tRNA(Phe) + S-adenosyl-L-methionine + CO2 = wybutosine(37) in tRNA(Phe) + S-adenosyl-L-homocysteine + 2 H(+) [RHEA:37119]

Pathway: wybutosine-tRNA(Phe) biosynthesis (trna modification) in Astyanax mexicanus.
